A KEGG organism pathway
Organism: Kitasatospora cathayae (Prokaryotes > Bacteria > Actinomycetota > Kitasatospora)
The steps and any description are KEGG's general ones. This genome's genes are matched to them by orthology.
Only part of this genome's gene assignments is listed here.

Reactions
cis-4-Hydroxy-D-proline => 1-Pyrroline-4-hydroxy-2-carboxylate. cis-4-Hydroxy-D-proline + Acceptor <=> 1-Pyrroline-4-hydroxy-2-carboxylate + Reduced acceptor (R11428, EC 1.5.99.-). Catalysed by D-hydroxyproline dehydrogenase subunit beta: O1G21_36965; D-hydroxyproline dehydrogenase subunit alpha: O1G21_30605.
L-Alanine <=> D-Alanine (R00401, EC 5.1.1.1). Catalysed by alanine racemase: alr (O1G21_23025).
D-Alanine => D-Alanyl-D-alanine. ATP + 2 D-Alanine <=> ADP + Orthophosphate + D-Alanyl-D-alanine (R01150, EC 6.3.2.4). Catalysed by D-alanine-D-alanine ligase: O1G21_14035.
D-Glutamine => D-Glutamate. D-Glutamine + H2O <=> D-Glutamate + Ammonia (R01579, EC 3.5.1.2). Catalysed by glutaminase: O1G21_06470; phosphoribosylformylglycinamidine synthase subunit PurQ / glutaminase: purQ (O1G21_20125).
D-Glutamate => UDP-N-acetylmuramoyl-L-alanyl-D-glutamate. ATP + UDP-N-acetylmuramoyl-L-alanine + D-Glutamate <=> ADP + Orthophosphate + UDP-N-acetylmuramoyl-L-alanyl-D-glutamate (R02783, EC 6.3.2.9). Catalysed by UDP-N-acetylmuramoylalanine--D-glutamate ligase: murD (O1G21_27905).
LL-2,6-Diaminoheptanedioate <=> meso-2,6-Diaminoheptanedioate (R02735, EC 5.1.1.7). Catalysed by diaminopimelate epimerase: dapF (O1G21_13515).

The pathway described above: D-Amino acid metabolism - Kitasatospora cathayae
KEGG pathway kch00470
Class: Metabolism > Metabolism of other amino acids
